2487071.3 (emmamglass/ProbioticsAndWomensHealth): Selenocompound metabolism
Organism: Epilithonimonas vandammei
6 reactions and 19 genes.
The model file names no subsystems; reactions are grouped by the subsystem or pathway that their identifiers have in BiGG, VMH, KEGG or MetaCyc, so a group may be only a fragment of its pathway.
Identifiers like zpr:ZPR_4353 are KEGG genes, often of other species, which seem to stand in for this genome's matching genes.

- Selenohomocysteine + 5-Methyltetrahydropteroyltri-L-glutamate ⇌ Selenomethionine + Tetrahydropteroyltri-L-glutamate in the cytosol. 5-methyltetrahydropteroyltri-L-glutamate:L-selenohomocysteine Se-methyltransferase (EC 2.1.1.13, 2.1.1.14), encoded by zpr:ZPR_4353 or cih:ATE47_14665 or cnr:EB819_09585 or daa:AKL17_2636.
- Selenomethionine + H2O ⇌ Methaneselenol + NH3 + 2-Oxobutyrate in the cytosol. Selenomethionine methanethiol-lyase (deaminating) (EC 4.4.1.1, 4.4.1.11), encoded by chry:CEY12_08945.
- Methylselenic acid + 2 NADPH + 3 H+ ⇌ Methaneselenol + 2 H2O + 2 NADP in the cytosol. methaneselenol:NADP+ oxidoreductase (EC 1.8.1.9), encoded by ran:Riean_1907 or carh:EGY05_15270 or emg:BBD33_15900 or git:C6V83_10585 or mhib:MHIB_16910 or ran:Riean_0106.
- H2O + Se-Methylselenocysteine ⇌ NH3 + Pyruvate + Methaneselenol in the cytosol. Se-methyl-L-selenocysteine methaneselenol-lyase (deaminating; pyruvate-forming) (EC 4.4.1.16), encoded by chry:CEY12_08945.
- Selenate + ATP ⇌ Adenylylselenate + PPi in the cytosol. ATP:selenate adenylyltransferase (EC 2.7.7.4), encoded by paco:AACT_2993 or arb:A9P82_09380 or pmob:HG718_01310 or taz:TREAZ_1731 or bsym:CIT39_26695 or fer:FNB15_04195 or ark:D6B99_13775 or rpe:RPE_1761.
- Selenite + 3 NADPH + 4 H+ ⇌ 3 H2O + 3 NADP + Selenide in the cytosol. Hydrogen selenide:NADP+ oxidoreductase (EC 1.8.1.-, 1.8.1.9), encoded by ran:Riean_1907 or carh:EGY05_15270 or emg:BBD33_15900 or git:C6V83_10585 or mhib:MHIB_16910 or ran:Riean_0106.

Genes: zpr:ZPR_4353, cih:ATE47_14665, cnr:EB819_09585, daa:AKL17_2636, paco:AACT_2993, arb:A9P82_09380, pmob:HG718_01310, taz:TREAZ_1731, bsym:CIT39_26695, fer:FNB15_04195, ark:D6B99_13775, rpe:RPE_1761, ran:Riean_1907, carh:EGY05_15270, emg:BBD33_15900, git:C6V83_10585, mhib:MHIB_16910, ran:Riean_0106, chry:CEY12_08945